Phenylalanine, tyrosine and tryptophan biosynthesis - Phascolarctos cinereus (koala)
KEGG pathway pcw00400
Organism: Phascolarctos cinereus (koala) (Eukaryotes > Animals > Mammals > other Metatheria)
The steps and any description are KEGG's general ones. This genome's genes are matched to them by orthology.
Class: Metabolism > Amino acid metabolism

Reactions
- Phenylpyruvate <=> L-Phenylalanine. L-Phenylalanine + 2-Oxoglutarate <=> Phenylpyruvate + L-Glutamate (R00694, EC 2.6.1.1, 2.6.1.5). Catalysed by tyrosine aminotransferase: TAT (110192527); aspartate aminotransferase, cytoplasmic: GOT1 (110215368), GOT1L1 (110207741); aspartate aminotransferase, mitochondrial: GOT2 (110192416).
- 3-(4-Hydroxyphenyl)pyruvate <=> L-Tyrosine. L-Tyrosine + 2-Oxoglutarate <=> 3-(4-Hydroxyphenyl)pyruvate + L-Glutamate (R00734, EC 2.6.1.1, 2.6.1.5). Catalysed by tyrosine aminotransferase: TAT; aspartate aminotransferase, cytoplasmic: GOT1, GOT1L1; aspartate aminotransferase, mitochondrial: GOT2.
- L-Phenylalanine => Phenylpyruvate. L-Phenylalanine + H2O + Oxygen <=> Phenylpyruvate + Ammonia + Hydrogen peroxide (R00689, EC 1.4.3.2). Catalysed by L-amino-acid oxidase: 110194214, 110205983, IL4I1 (110219789).
- L-Phenylalanine => L-Tyrosine. Tetrahydrobiopterin + L-Phenylalanine + Oxygen <=> Dihydrobiopterin + L-Tyrosine + H2O (R01795, EC 1.14.16.1). Catalysed by phenylalanine-4-hydroxylase: PAH (110205656).
- L-Tyrosine => 3-(4-Hydroxyphenyl)pyruvate. L-Tyrosine + H2O + Oxygen <=> 3-(4-Hydroxyphenyl)pyruvate + Ammonia + Hydrogen peroxide (R00729, EC 1.4.3.2). Catalysed by L-amino-acid oxidase: 110194214, 110205983, IL4I1.

Compounds on the reference map, across all species
Phosphoenolpyruvate; L-Tryptophan; L-Phenylalanine; L-Tyrosine; Anthranilate; 5-Phospho-alpha-D-ribose 1-diphosphate; Phenylpyruvate; 3,4-Dihydroxybenzoate; Chorismate; Prephenate; D-Erythrose 4-phosphate; Quinate; D-Fructose 1,6-bisphosphate; L-Aspartate 4-semialdehyde; Indole; Shikimate; 3-Hydroxybenzoate; L-Arogenate; 3-Dehydroquinate; D-Fructose 1-phosphate; 3-(4-Hydroxyphenyl)pyruvate; 5-O-(1-Carboxyvinyl)-3-phosphoshikimate; 1-(2-Carboxyphenylamino)-1-deoxy-D-ribulose 5-phosphate; 3-Dehydroshikimate; Shikimate 3-phosphate; Indoleglycerol phosphate; N-(5-Phospho-D-ribosyl)anthranilate; 2-Dehydro-3-deoxy-D-arabino-heptonate 7-phosphate; 6-Deoxy-5-ketofructose 1-phosphate; 2-Amino-3,7-dideoxy-D-threo-hept-6-ulosonic acid; L-Homophenylalanine; 2-Oxo-4-phenylbutyric acid; 2-Benzylmalic acid; 3-Benzylmalic acid; (4R,5R)-4,5-Dihydroxycyclohexa-1(6),2-diene-1-carboxylate

Related pathways
- Glycolysis / Gluconeogenesis; Pentose phosphate pathway; Ubiquinone and other terpenoid-quinone biosynthesis; Tyrosine metabolism; Phenylalanine metabolism; Tryptophan metabolism; Folate biosynthesis
